5-phospho-alpha-D-ribose 1-diphosphate biosynthesis in Nitrosomonas nitrosa

Class: Metabolic intermediate biosynthesis. Proteins placed by automatic annotation (unreviewed entries).

Sub-pathway: 5-phospho-alpha-D-ribose 1-diphosphate from D-ribose 5-phosphate (route I)
Step 1 of 1: ribose-phosphate diphosphokinase (EC 2.7.6.1). Genes: prs (SAMN05421880_13030, A0A1I4TAA1)
  D-ribose 5-phosphate + ATP = 5-phospho-alpha-D-ribose 1-diphosphate + AMP + H(+) [RHEA:15609]
